# signalling > receptor kinases > leucine rich repeat IV;signalling > receptor kinases > leucine rich repeat XIII;signalling > receptor kinases > leucine rich repeat XII;signalling

Organism: Chlamydomonas reinhardtii
Source: MapMan bin assignment (MapMan 3, JGI v5.5)

signalling > receptor kinases > leucine rich repeat IV;signalling > receptor kinases > leucine rich repeat XIII;signalling > receptor kinases > leucine rich repeat XII;signalling > receptor kinases (1):
- CHLRE_07g318551v5 (uncharacterized protein)

Parent bin: signalling > receptor kinases > leucine rich repeat IV;signalling > receptor kinases > leucine rich repeat XIII;signalling > receptor kinases
Child terms with annotated genes: signalling > receptor kinases > leucine rich repeat IV;signalling > receptor kinases > leucine rich repeat XIII;signalling > receptor kinases > leucine rich repeat XII;signalling > receptor kinases (1)
